# Lipid metabolism > fatty acid biosynthesis > plastidial fatty acid synthase (ptFAS) system > ketoacyl-ACP synthase (ptKAS) activities > ketoacyl-ACP synthase I

Organism: Setaria viridis
Source: MapMan bin assignment (PLAZA 5.0)

Genes assigned to this bin (4):
- LOC117845580 (3-oxoacyl-[acyl-carrier-protein] synthase I, chloroplastic)
- LOC117839959 (3-oxoacyl-[acyl-carrier-protein] synthase I, chloroplastic)
- LOC117864470 (3-oxoacyl-[acyl-carrier-protein] synthase I, chloroplastic)
- LOC117853132 (3-oxoacyl-[acyl-carrier-protein] synthase I, chloroplastic)

Identifier: 5.1.4.2.1
Parent bin: Lipid metabolism > fatty acid biosynthesis > plastidial fatty acid synthase (ptFAS) system > ketoacyl-ACP synthase (ptKAS) activities
